One subsystem of phaeogem Laminaria digitata MALE, a genome-scale metabolic model of Laminaria digitata: 3 reactions and 56 genes.

- coenzyme A + acetoacetate + ATP => acetoacetyl-CoA + diphosphate + AMP in the cytosol. Acetoacetate:CoA ligase (AMP-forming), encoded by (L_digitata_M_contig117001_1_1 and L_digitata_M_contig86311_1_1) or (L_digitata_M_contig8991_1_2) or (L_digitata_M_contig2479_1_1) or (L_digitata_M_contig153794_1_1 and L_digitata_M_contig112720_1_1).
- 2 acetyl-CoA <=> acetoacetyl-CoA + coenzyme A in the cytosol. acetyl-CoA C-acetyltransferase, encoded by (L_digitata_M_contig122043_1_1 and L_digitata_M_contig3216_8_1 and L_digitata_M_contig114451_1_1 and L_digitata_M_contig105625_1_1 and L_digitata_M_contig7837_1_1) or (L_digitata_M_contig4002_4_1) or (L_digitata_M_contig42538_1_1 and L_digitata_M_contig68791_1_1 and L_digitata_M_contig76223_1_1 and L_digitata_M_contig68954_2_1) or (L_digitata_M_contig1017_1_1) or (L_digitata_M_contig68954_2_1) or (L_digitata_M_contig122043_1_1 and L_digitata_M_contig3216_8_1 and L_digitata_M_contig114451_1_1 and L_digitata_M_contig105625_1_1 and L_digitata_M_contig7837_1_1 and L_digitata_M_contig72011_1_1) or (L_digitata_M_contig70677_1_1 and L_digitata_M_contig52275_1_1 and L_digitata_M_contig4002_4_1) or (L_digitata_M_contig30249_1_1 and L_digitata_M_contig101100_1_1 and L_digitata_M_contig48603_1_1) or (L_digitata_M_contig144441_1_1 and L_digitata_M_contig144417_1_1 and L_digitata_M_contig48041_1_1) or (L_digitata_M_contig30249_1_1 and L_digitata_M_contig101100_1_1) or (L_digitata_M_contig3216_8_1) or (L_digitata_M_contig72011_1_1) or (L_digitata_M_contig20844_1_1) or (L_digitata_M_contig122854_1_1) or (L_digitata_M_contig126583_1_1 and L_digitata_M_contig103848_1_1 and L_digitata_M_contig136542_1_1 and L_digitata_M_contig126040_1_1 and L_digitata_M_contig88566_1_1 and L_digitata_M_contig142199_1_1) or (L_digitata_M_contig115545_1_1 and L_digitata_M_contig137353_1_1) or (L_digitata_M_contig30249_2_1 and L_digitata_M_contig22025_2_1 and L_digitata_M_contig122854_1_1) or (L_digitata_M_contig101100_1_1) or (L_digitata_M_contig22025_2_1 and L_digitata_M_contig123222_1_1 and L_digitata_M_contig122854_1_1 and L_digitata_M_contig30249_2_1 and L_digitata_M_contig115545_1_1 and L_digitata_M_contig137353_1_1 and L_digitata_M_contig96531_1_1) or (L_digitata_M_contig123222_1_1) or (L_digitata_M_contig119066_1_1) or (L_digitata_M_contig48603_1_1) or (L_digitata_M_contig96531_1_1) or (L_digitata_M_contig136550_1_1) or (L_digitata_M_contig51934_1_1) or (L_digitata_M_contig52651_1_1) or (L_digitata_M_contig80737_2_1) or (L_digitata_M_contig76290_2_1) or (L_digitata_M_contig30249_1_1) or (L_digitata_M_contig57459_2_1) or (L_digitata_M_contig105625_1_1 and L_digitata_M_contig122043_1_1 and L_digitata_M_contig114451_1_1) or (L_digitata_M_contig42538_1_1) or (L_digitata_M_contig139895_1_1) or (L_digitata_M_contig152143_1_1) or (L_digitata_M_contig152659_2_1) or (L_digitata_M_contig95571_1_1) or (L_digitata_M_contig117954_2_1) or (L_digitata_M_contig78691_1_1).
- D-glycerate + ATP => 2-phospho-D-glycerate + ADP + H+ in the cytosol. glycerate kinase, encoded by (L_digitata_M_contig72183_1_1) or (L_digitata_M_contig109885_2_1) or (L_digitata_M_contig102346_1_1).

Subsystem: 2-deoxy-D-ribose degradation II